A KEGG organism pathway
Organism: Aeromonas schubertii (Prokaryotes > Bacteria > other Gammaproteobacteria > Aeromonas)
Genes are placed on KEGG's reference pathway by orthology. The organism may not use every step.
Only part of this genome's gene assignments is listed here.

Reactions
* Malonyl-CoA + Acyl-carrier protein => Malonyl-[acyl-carrier protein]. Malonyl-CoA + Acyl-carrier protein <=> CoA + Malonyl-[acyl-carrier protein] (R01626, EC 2.3.1.39). Catalysed by [acyl-carrier-protein] S-malonyltransferase: fabD (WL1483_2293).
* Apo-[acyl-carrier protein] => Acyl-carrier protein. CoA + Apo-[acyl-carrier protein] <=> Adenosine 3',5'-bisphosphate + Acyl-carrier protein (R01625, EC 2.7.8.7). Catalysed by enterobactin synthetase component D / holo-[acyl-carrier protein] synthase: entD (WL1483_3982).

Name of this pathway: Mycolic acid biosynthesis - Aeromonas schubertii
KEGG pathway asr00074
Class: Metabolism > Lipid metabolism
